Pathway: Cornified envelope formation - Candida albicans
KEGG pathway cal04382
Organism: Candida albicans (Eukaryotes > Fungi > Ascomycetes > Pichiomycetes)
Projected from a reference pathway through KEGG orthologs, so not all of it need apply to this organism.
Class: Organismal Systems > Development and regeneration

## Genes
* FAT1 (CAALFM_C600740WA): long-chain fatty acid transporter [K08745; EC 6.2.1.-]
* LCB2 (CAALFM_C113900CA): serine C-palmitoyltransferase [K00654; EC 2.3.1.50]
* CaO19.6438 (CAALFM_CR08640CA): serine C-palmitoyltransferase [K00654; EC 2.3.1.50]
* KSR1 (CAALFM_CR07380CA): 3-dehydrosphinganine reductase [K04708; EC 1.1.1.102]
* HSX11 (CAALFM_C402010CA): Hsx11p [K00720; EC 2.4.1.80]
* PPH21 (CAALFM_C301600WA): phosphoprotein phosphatase 2A catalytic subunit [K04382; EC 3.1.3.16]
* TPD3 (CAALFM_C306910CA): protein phosphatase 2A structural subunit [K03456]
* CDC55 (CAALFM_C201600CA): protein phosphatase 2A regulatory subunit [K04354]
* RTS1 (CAALFM_C206420CA): protein phosphatase 2A regulatory subunit [K11584]
* LAP3 (CAALFM_CR04480CA): bleomycin hydrolase [K01372; EC 3.4.22.40]
